TNFR1-induced proapoptotic signaling

Organism: Bos taurus
Source: Reactome R-BTA-5357786; GO: death-inducing signaling complex assembly (GO:0071550)

Inferred computationally, by protein orthology, from the curated human pathway; names of forms and residue numbers follow that pathway's proteins.

PMID: 11717445, 12887920, 12752666, 16987412, 14644197, 15357952, 9933632, 9765224, 12505355

Part of: TNF signaling

Steps in order:

Step 1: TRADD:TRAF2:RIP1 dissociates from TNF-α:TNFR1
TNF-α:TNFR1:TRADD:RIPK1:TRAF2 [plasma membrane] => TRAF2:TRADD:RIPK1 [cytosol] + TNF-α trimer:TNFR1 trimer [plasma membrane]
Inhibitors (-): TNF-alpha:TNFR1:TRADD:p-T189,K63,M1polyUb-RIPK1:BIRC2,3,4:LUBAC:SPATA2:CYLD:TBK1,IKBKE [plasma membrane] | TNF-α:TNFR1:TRADD:polyUb-RIPK1:TRAF2:MIB2 [plasma membrane]
Where:
  TNF-α:TNFR1:TRADD:RIPK1:TRAF2 = complex of 3 TRADD, RIPK1, 3 TRAF2, TNF-α trimer:TNFR1 trimer
  TNF-α trimer:TNFR1 trimer = any of TNF-α:TNFR1, soluble TNF-α:TNFR1
  TNF-α:TNFR1 = complex of 3 TNFRSF1A(30-45), TNF(1-233) trimer
  TNF(1-233) trimer = complex of 3 TNF(1-233)
  soluble TNF-α:TNFR1 = complex of TNF-α trimer, soluble form, 3 TNFRSF1A(30-45)
  TNF-α trimer, soluble form = complex of 3 TNF(77-233)
  TRAF2:TRADD:RIPK1 = complex of 3 TRADD, RIPK1, 3 TRAF2
  TNF-alpha:TNFR1:TRADD:p-T189,K63,M1polyUb-RIPK1:BIRC2,3,4:LUBAC:SPATA2:CYLD:TBK1,IKBKE = complex of 3 TRADD, 3 TRAF2, BIRC2,3,4, TNF-α trimer:TNFR1 trimer, phospho-RIPK1 {ubiquitinylated lysine at 377, ubiquitinylated lysine at 627, O-phospho-L-threonine at 189}, activated TBK1, IKBKE homodimers, CYLD:SPATA2:LUBAC
  BIRC2,3,4 = any of BIRC2, BIRC3, XIAP
  activated TBK1, IKBKE homodimers = any of p-S172-IKBKE:p-S172-IKBKE, p-S172-TBK1:p-S172-TBK1
  p-S172-IKBKE:p-S172-IKBKE = complex of 2 p-S172-IKBKE
  p-S172-IKBKE: with O-phospho-L-serine at 172
  p-S172-TBK1:p-S172-TBK1 = complex of 2 phospho-TBK1 {O-phospho-L-serine at 172}
  CYLD:SPATA2:LUBAC = complex of 2 CYLD, 2 LUBAC, 2 SPATA2
  LUBAC = complex of SHARPIN, RBCK1, RNF31
  TNF-α:TNFR1:TRADD:polyUb-RIPK1:TRAF2:MIB2 = complex of MIB2, 3 TRADD, 3 TRAF2, TNF-α trimer:TNFR1 trimer, polyUb-K377,K604,K634-RIPK1
  polyUb-K377,K604,K634-RIPK1: with ubiquitinylated lysine at 377, ubiquitinylated lysine at 604, ubiquitinylated lysine at 634
PMID: 12887920, 12721308
Follows, from another pathway: TNF:TNFR1 binds TRADD, TRAF2 and RIPK1 (in TNF signaling)
Next: step 2
Leads on, in another pathway, to: MK2 phosphorylates RIPK1 at S320 (in Regulation of TNFR1 signaling); ULK1 phosphorylates RIPK1 at S357 (in Regulation of TNFR1 signaling)

Step 2: TRADD:TRAF2:RIP1 binds FADD
2 FADD + TRAF2:TRADD:RIPK1 => TRADD:TRAF2:RIPK1:FADD
Takes place in: cytosol
Activators (+): RIPK1 deubiquitinases
Inhibitors (-): TRAF2:TRADD:p-S357-RIPK1 | TRAF2:TRADD:p-S320-RIPK1
Where:
  TRADD:TRAF2:RIPK1:FADD = complex of 2 FADD, TRAF2:TRADD:RIPK1
  TRAF2:TRADD:p-S357-RIPK1 = complex of phospho-RIPK1 {O-phospho-L-serine at 357}, 3 TRADD, 3 TRAF2
  TRAF2:TRADD:p-S320-RIPK1 = complex of phospho-RIPK1 {O-phospho-L-serine at 320}, 3 TRADD, 3 TRAF2
  RIPK1 deubiquitinases = any of CYLD, A0A3Q1NKI9, USP4, USP21, USP2, OTUD7B, OTUD1
PMID: 12887920
Leads on, in another pathway, to: FLIP(L) and procaspase-8 form heterodimer in TNF signaling (in Regulation of TNFR1 signaling); RIPK1 is cleaved by CASP8 (in Regulation of TNFR1 signaling)

Participating genes (23): A0A3Q1NKI9, BIRC2, BIRC3, CYLD, FADD, IKBKE, MIB2, OTUD1, OTUD7B, RBCK1, RIPK1, RNF31, SHARPIN, SPATA2, TBK1, TNF, TNFRSF1A, TRADD, TRAF2, USP2, USP21, USP4, XIAP